phaeogem Pelvetia canaliculata: phosphinothricin tripeptide biosynthesis
Organism: Pelvetia canaliculata
4 reactions and 3 genes.

1. Phosphoenolpyruvate 2,3-phosphonomutase (PHOSPHOENOLPYRUVATE-MUTASE-RXN)
   H+ + phosphoenolpyruvate <-> 3-phosphonopyruvate  (cytosol)
   Genes: P_canaliculata_contig114272_1835_1

2. 1-carboxyvinyl carboxyphosphonate phosphorylmutase (RXN-10827)
   1-carboxyvinyl carboxyphosphonate -> carboxyphosphinopyruvate  (cytosol)
   Genes: P_canaliculata_contig22399_10972_1

3. carboxyphosphonopyruvate carboxy-lyase (RXN-10828)
   carboxyphosphinopyruvate + H+ -> 3-(hydroxyphosphinoyl)pyruvate + CO2  (cytosol)
   Genes: P_canaliculata_contig22399_10972_1

4. acetyl-CoA:demethylphosphinothricin N-acetyltransferase (RXN-10837)
   demethyl-L-phosphinothricin + acetyl-CoA -> H+ + N-acetyldemethyl-L-phosphinothricin + coenzyme A  (cytosol)
   Genes: P_canaliculata_contig145130_5754_1